volatile benzenoid biosynthesis I (ester formation)

Organism: Oryza sativa japonica
Source: OryzaCyc PMN 17 (computationally predicted pathway/genome database)

Steps:
1. benzyl alcohol + acetyl-CoA => benzyl acetate + coenzyme A (EC 2.3.1.224; RXN-6762)
   enzyme: acetyl-CoA-benzylalcohol acetyltransferase, encoded by Os04g0507400, Os01g0262000, Os04g0609300, Os06g0710700, Os01g0261700, Os06g0151100, Os07g0550600, Os05g0155800, Os04g0609500, Os08g0158800, Os10g0106600, Os07g0244600, Os01g0261600, Os06g0150600
2. benzyl alcohol + benzoyl-CoA => benzyl benzoate + coenzyme A (EC 2.3.1.196; RXN-6724)
   enzyme: benzyl alcohol O-benzoyltransferase, encoded by Os07g0421600, Os10g0105933, Os10g0195600, Os12g0459100, Os04g0507400, Os10g0105800, Os06g0710700, Os04g0172400, Os04g0175500, Os06g0594600, Os05g0315700, Os10g0133500, Os07g0550600, Os05g0155800, Os05g0289700, Os11g0268300, Os10g0106600, Os10g0503300, Os12g0458100, Os10g0105850, Os10g0122500
3. S-adenosyl-L-methionine + salicylate => methylsalicylate + S-adenosyl-L-homocysteine (EC 2.1.1.274; RXN-6723)
   enzyme: salicylate carboxymethyltransferase, encoded by Os02g0719600, Os01g0701700, Os06g0313440, Os06g0242700, Os06g0329900, Os06g0242000, Os06g0242900, Os01g0700300, Os11g0257700
4. S-adenosyl-L-methionine + benzoate => methyl benzoate + S-adenosyl-L-homocysteine (EC 2.1.1.273; RXN-6722)
   enzyme: benzoate O-methyltransferase, encoded by Os06g0313320, Os02g0719600, Os11g0260100, Os06g0242700, Os10g0173800, Os06g0242000, Os06g0242900, Os06g0314600, Os06g0315000, Os06g0315300, Os11g0257700

Genes (45): Os04g0507400, Os01g0262000, Os04g0609300, Os06g0710700, Os01g0261700, Os06g0151100, Os07g0550600, Os05g0155800, Os04g0609500, Os08g0158800, Os10g0106600, Os07g0244600, Os01g0261600, Os06g0150600, Os07g0421600, Os10g0105933, Os10g0195600, Os12g0459100, Os10g0105800, Os04g0172400, Os04g0175500, Os06g0594600, Os05g0315700, Os10g0133500, Os05g0289700, Os11g0268300, Os10g0503300, Os12g0458100, Os10g0105850, Os10g0122500, Os02g0719600, Os01g0701700, Os06g0313440, Os06g0242700, Os06g0329900, Os06g0242000, Os06g0242900, Os01g0700300, Os11g0257700, Os06g0313320, Os11g0260100, Os10g0173800, Os06g0314600, Os06g0315000, Os06g0315300

Identifier: PWY-4203
Pathway class: Metabolic Clusters; Volatile Benzenoid Biosynthesis
References: PMID 15326281, 12732318, 9489012, 14617060, 12226525

Summary:
Supporting evidence for this pathway in Oryza sativa Japonica Group: This pathway is on the list of Accept-If-Predicted Pathways (AIPP) generated for the COMET project, which includes pathways that are present widely throughout the plant kingdom. The AIPP list contains pathways that are automatically accepted if they are predicted for any plant species database. However, AIPP pathways are not automatically imported into databases if they are not predicted by the Pathologic program. Summary from MetaCyc: General Background A broad variety of volatile ester compounds have been found to constitute components of complex cocktails in numerous plants emitted to serve in both reproductive and vegetative processes. More than 1.000 low-molecular-weight organic compounds have been identified to date [PMID 15326281], most of them components of floral scents. The flower volatiles function as pollinator attractants but may also be involved in defense mechanism, such as airborne signals to attract natural predators of herbivores [PMID 12732318], to directly repel herbivores or to activate defense-related genes in neighboring plants or healthy tissue in infected plants. Methylbenzoate, methylsalicylate, benzylbenzoate and benzylacetate are found and investigated in floral scents of Clarkia breweri and Arabidopsis thaliana. Together with cinnamoic esters, terpenoids, fatty acid derivatives, C5-branched compounds, and various nitrogen and sulfur containing compounds [PMID 15326281] benzenoid esters form the core of physiologically active volatiles in plants. Certain volatiles such as methylsalicylate and methyl jasmonate (jasmonic acid biosynthesis) are also thought to be involved in cell-to-cell signaling. Special information: The acetyl CoA:acetyl alcohol acetyltransferase (BEAT) catalyzes the formation of benzylacetate in Clarkia breweri which represents 20 to 40% of the total scent output of this plant. Two other major volatiles benzylbenzoate and methylsalicylate account for 5% each of the scent [PMID 9489012]. In Arabidopsis thaliana the emission of methylsalicylate and methylbenzoate has been observed as a response to biotic and abiotic stress. The enzyme(s) catalyzing those reactions SAMT (salicylic acid methyltransferase) and BAMT (benzoic acid methyltransferase) - together with the THeobromine synthase termed as SABATH family - represent a structural related group with no significant sequence similarity to other methyltransferases. The Arabidopsis thaliana gene AtBSMT1 and its ortholog in Arabidopsis lyrata (AlBSMT1) can use both substrates (salicylic acid, benzoic acid) but express different substrate affinities [PMID 14617060]. Benzoyl-coenzyme A (CoA):benzyl alcohol benzoyl transferase (BEBT) identified from Clarkia breweri catalyzes the formation of benzylbenzoate (a major volatile) with a broader substrate specificity towards other alcohols and acetyl CoAs. Interestingly, the most similar protein to BEBT found in Arabidopsis does not accept benzoyl CoA but catalyzes the formation of cis-3-hexen-1-yl acetate, another green-leaf volatile using acetyl CoA as substrate [PMID 12226525].
